Reactions with no subsystem in Bipolaris victoriae FI3 (part 2 of 2)
Subsystem of Bipolaris_victoriae_FI3_GCF_000527765.1-O--70.93649516531909 (zoey-rw/soil_microbe_GEMs), a genome-scale metabolic model of Bipolaris victoriae FI3. It holds 283 reactions and 91 genes.

138. 3-Hydroxy-L-kynurenine:2-oxoglutarate aminotransferase (2.6.1.7)
   2-oxoglutarate + 3-hydroxy-L-kynurenine <-> 4-(2-amino-3-hydroxyphenyl)-2,4-dioxobutanoate + L-glutamate  (mitochondrion)
   Genes: XP_014550940.1

139. Glycine:2-oxoglutarate aminotransferase (2.6.1.4)
   L-glutamate + glyoxylate <-> 2-oxoglutarate + glycine zwitterion  (mitochondrion)

140. 5.6.7.8-tetrahydrofolate:NAD+ oxidoreductase (1.5.1.3)
   NAD(1-) + (6S)-5,6,7,8-tetrahydrofolate <-> dihydrofolate(2-) + H+ + NADH(2-)  (mitochondrion)
   Genes: XP_014557565.1

141. (R)-Mevalonate:NADP+ oxidoreductase (CoA acylating) (1.1.1.34)
   2 H+ + (S)-3-hydroxy-3-methylglutaryl-CoA + 2 NADPH(4-) -> (R)-mevalonate + coenzyme A(4-) + 2 NADP(3-)  (mitochondrion)
   Genes: XP_014557430.1

142. Acetyl-CoA:carnitine O-acetyltransferase (2.3.1.7)
   acetyl-CoA(4-) + L-carnitine <-> O-acetyl-L-carnitine + coenzyme A(4-)  (mitochondrion)
   Genes: XP_014551572.1

143. (2.3.1.7)
   coenzyme A(4-) + O-propanoylcarnitine <-> L-carnitine + propionyl-CoA(4-)  (mitochondrion)
   Genes: XP_014551572.1

144. propanoyl-CoA:formate C-propanoyltransferase (2.3.1.54)
   2-oxobutanoate + coenzyme A(4-) <-> formate + propionyl-CoA(4-)  (mitochondrion)

145. ADP-dependent short-chain-acyl-CoA hydrolase (3.1.2.18)
   water + propionyl-CoA(4-) -> coenzyme A(4-) + H+ + propionate  (mitochondrion)

146. acetyl-CoA:putrescine N-acetyltransferase (2.3.1.57)
   acetyl-CoA(4-) + putrescine <-> N-acetylputrescinium(1+) + coenzyme A(4-) + H+  (mitochondrion)

147. N-Acetylputrescine acetylhydrolase (3.5.1.62)
   N-acetylputrescinium(1+) + water <-> acetate + putrescine  (mitochondrion)

148. butanoyl-CoA:acetate CoA-transferase (2.8.3.8)
   acetyl-CoA(4-) + butyrate <-> acetate + butyryl-CoA(4-)  (mitochondrion)

149. acetoacetyl-CoA:acetate CoA-transferase (2.8.3.8)
   acetoacetate + acetyl-CoA(4-) <-> acetoacetyl-CoA(4-) + acetate  (mitochondrion)

150. Butanoyl-CoA:acetoacetate CoA-transferase (2.8.3.9)
   acetoacetate + butyryl-CoA(4-) <-> acetoacetyl-CoA(4-) + butyrate  (mitochondrion)

151. acetate CoA-transferase (2.8.3.8)
   acetate + octanoyl-CoA(4-) <-> acetyl-CoA(4-) + octanoate  (mitochondrion)

152. acetate CoA-transferase (2.8.3.8)
   acetate + dodecanoyl-CoA <-> acetyl-CoA(4-) + dodecanoate  (mitochondrion)

153. L-homocysteine hydrogen-sulfide-lyase (deaminating 2-oxobutanoate-forming) (4.4.1.2)
   water + L-homocysteine zwitterion -> 2-oxobutanoate + hydrogen sulfide + ammonium  (mitochondrion)

154. phosphatidylcholine phosphatidohydrolase (3.1.4.4)
   water + 1,2-diacyl-sn-glycero-3-phosphocholine -> choline + phosphatidate + 2 H+  (mitochondrion)
   Genes: XP_014562119.1

155. 5.10-Methylenetetrahydrofolate:glycine hydroxymethyltransferase (2.1.2.1)
   L-serine zwitterion + (6S)-5,6,7,8-tetrahydrofolate <-> glycine zwitterion + water + (6R)-5,10-methylenetetrahydrofolate(2-)  (peroxisome)
   Genes: XP_014553462.1

156. glycine cleavage system (1.4.4.2|1.8.1.4|2.1.2.10)
   (6S)-5,6,7,8-tetrahydrofolate + glycine zwitterion + NAD(1-) <-> (6R)-5,10-methylenetetrahydrofolate(2-) + carbon dioxide + NADH(2-) + ammonium  (peroxisome)
   Genes: XP_014555854.1

157. 5.10-methylenetetrahydrofolate:NAD+ oxidoreductase (1.5.1.15)
   (6R)-5,10-methylenetetrahydrofolate(2-) + NAD(1-) <-> (6R)-5,10-methenyltetrahydrofolate + NADH(2-)  (peroxisome)
   Genes: XP_014550738.1

158. 5.10-Methenyltetrahydrofolate 5-hydrolase (decyclizing) (3.5.4.9)
   10-formyltetrahydrofolate(2-) + H+ <-> water + (6R)-5,10-methenyltetrahydrofolate  (peroxisome)
   Genes: XP_014562061.1

159. D-Ribitol-5-phosphate:NAD+ 2-oxidoreductase (1.1.1.137)
   D-ribulose 5-phosphate + H+ + NADH(2-) <-> D-ribitol 5-phosphate + NAD(1-)  (peroxisome)

160. 3-Methylbutanol:NADP oxidoreductase(1.1.1.265)
   3-methylbutanal + H+ + NADH(2-) <-> isoamylol + NAD(1-)  (peroxisome)

161. (R)-2-hydroxyglutarate:NAD+ 2-oxidireductase (1.1.1.399)
   (R)-2-hydroxyglutarate + NAD(1-) <-> 2-oxoglutarate + H+ + NADH(2-)  (peroxisome)
   Genes: XP_014557933.1

162. (1.1.99.40)
   2-oxoglutarate + (S)-malate <-> (R)-2-hydroxyglutarate + oxaloacetate(2-)  (peroxisome)
   Genes: XP_014559814.1

163. (R)-2-hydroxyglutarate:pyruvate oxidoreductase [(R)-lactate-forming] (1.1.99.40)
   2-oxoglutarate + (R)-lactate <-> (R)-2-hydroxyglutarate + pyruvate  (peroxisome)
   Genes: XP_014559814.1

164. pyruvate:oxygen 2-oxidoreductase (CoA-acetylating) (1.2.3.6)
   coenzyme A(4-) + dioxygen + pyruvate + H+ -> acetyl-CoA(4-) + carbon dioxide + hydrogen peroxide  (peroxisome)

165. Acetyl-CoA:carnitine O-acetyltransferase (2.3.1.7)
   acetyl-CoA(4-) + L-carnitine <-> O-acetyl-L-carnitine + coenzyme A(4-)  (peroxisome)
   Genes: XP_014551572.1

166. long-chain-fatty-acid---CoA ligase (6.2.1.3)
   ATP(4-) + coenzyme A(4-) + octanoate -> AMP(2-) + octanoyl-CoA(4-) + diphosphate(3-)  (peroxisome)
   Genes: XP_014550369.1

167. ATP:adenosine 5'-phosphotransferase (2.7.1.20|2.7.1.74)
   adenosine + ATP(4-) <-> ADP(3-) + AMP(2-) + H+  (peroxisome)
   Genes: XP_014558962.1

168. ATP:3-phospho-D-glycerate 1-phosphotransferase (2.7.2.3)
   3-phosphonato-D-glyceroyl phosphate(4-) + ADP(3-) <-> 3-phosphonato-D-glycerate(3-) + ATP(4-)  (peroxisome)
   Genes: XP_014554625.1

169. D-phosphoglycerate 2.3-phosphomutase (5.4.2.11|5.4.2.12)
   3-phosphonato-D-glycerate(3-) <-> 2-phosphonato-D-glycerate(3-)  (peroxisome)
   Genes: XP_014555540.1

170. 2-phospho-D-glycerate hydro-lyase (phosphoenolpyruvate-forming) (4.2.1.11)
   2-phosphonato-D-glycerate(3-) <-> water + phosphonatoenolpyruvate  (peroxisome)
   Genes: XP_014556789.1

171. NTP:pyruvate O2-phosphotransferase (2.7.1.40)
   CDP(3-) + H+ + phosphonatoenolpyruvate -> CTP(4-) + pyruvate  (peroxisome)
   Genes: XP_014559189.1

172. ATP:CDP phosphotransferase (2.7.4.6)
   ATP(4-) + CDP(3-) <-> ADP(3-) + CTP(4-)  (peroxisome)
   Genes: XP_014559822.1

173. ATP:dGDP phosphotransferase (2.7.4.6)
   ATP(4-) + dGDP(3-) <-> ADP(3-) + dGTP(4-)  (peroxisome)
   Genes: XP_014559822.1

174. ATP:dUDP phosphotransferase (2.7.4.6)
   ATP(4-) + dUDP(3-) <-> ADP(3-) + dUTP(4-)  (peroxisome)
   Genes: XP_014559822.1

175. ATP:dCDP phosphotransferase (2.7.4.6)
   ATP(4-) + dCDP(3-) <-> ADP(3-) + dCTP(4-)  (peroxisome)
   Genes: XP_014559822.1

176. dCTP:uridine 5'-phosphotransferase (2.7.1.48)
   dCTP(4-) + uridine -> dCDP(3-) + H+ + UMP(2-)  (peroxisome)
   Genes: XP_014560141.1

177. dUTP:uridine 5'-phosphotransferase (2.7.1.48)
   dUTP(4-) + uridine <-> dUDP(3-) + H+ + UMP(2-)  (peroxisome)
   Genes: XP_014560141.1

178. nucleoside-phosphate kinase (2.7.4.4)
   AMP(2-) + dUTP(4-) -> ADP(3-) + dUDP(3-)  (peroxisome)

179. nucleoside-phosphate kinase (2.7.4.4)
   CMP(2-) + dGTP(4-) <-> CDP(3-) + dGDP(3-)  (peroxisome)

180. L-Alanine:3-oxopropanoate aminotransferase (2.6.1.18)
   L-alanine zwitterion + (S)-methylmalonate semialdehyde <-> (S)-3-aminoisobutyric acid zwitterion + pyruvate  (peroxisome)

181. L-Alanine:2-oxoglutarate aminotransferase (2.6.1.2)
   L-glutamate + pyruvate -> 2-oxoglutarate + L-alanine zwitterion  (peroxisome)
   Genes: XP_014560285.1

182. L-glutamate:NADP+ oxidoreductase (deaminating) (1.4.1.3|1.4.1.4|1.4.1.13)
   2-oxoglutarate + H+ + NADPH(4-) + ammonium -> L-glutamate + water + NADP(3-)  (peroxisome)
   Genes: XP_014560770.1

183. L-glutamate:NAD+ oxidoreductase (deaminating) (1.4.1.2|1.4.1.3)
   L-glutamate + water + NAD(1-) -> 2-oxoglutarate + H+ + NADH(2-) + ammonium  (peroxisome)
   Genes: XP_014557816.1

184. L-Phenylalanine:2-oxoglutarate aminotransferase (2.6.1.1|2.6.1.5|2.6.1.9|2.6.1.57)
   L-glutamate + keto-phenylpyruvate <-> 2-oxoglutarate + L-phenylalanine zwitterion  (peroxisome)
   Genes: XP_014553954.1 or XP_014560152.1

185. L-tyrosine:2-oxoglutarate aminotransferase (2.6.1.1|2.6.1.5|2.6.1.9|2.6.1.57)
   3-(4-hydroxyphenyl)pyruvate + L-glutamate <-> 2-oxoglutarate + L-tyrosine zwitterion  (peroxisome)
   Genes: XP_014553954.1 or XP_014560152.1

186. L-Lysine:2-oxoglutarate 6-aminotransferase (2.6.1.36)
   2-oxoglutarate + L-lysinium <-> L-2-aminoadipate 6-semialdehyde + L-glutamate  (peroxisome)

187. L-Lysine:pyruvate aminotransferase (2.6.1.71)
   L-lysinium + pyruvate <-> L-2-aminoadipate 6-semialdehyde + L-alanine zwitterion  (peroxisome)

188. L-Serine:pyruvate aminotransferase (2.6.1.51)
   pyruvate + L-serine zwitterion <-> L-alanine zwitterion + 3-hydroxypyruvate  (peroxisome)
   Genes: XP_014560723.1

189. L-tyrosine:pyruvate aminotransferase (2.6.1.58)
   3-(4-hydroxyphenyl)pyruvate + L-alanine zwitterion <-> pyruvate + L-tyrosine zwitterion  (peroxisome)

190. L-phenylalanine:pyruvate aminotransferase (2.6.1.58)
   L-phenylalanine zwitterion + pyruvate <-> L-alanine zwitterion + keto-phenylpyruvate  (peroxisome)

191. 4-aminobutanoate:pyruvate aminotransferase (2.6.1.96)
   L-alanine zwitterion + succinicate semialdehyde(1-) <-> 4-aminobutanoate + pyruvate + H+  (peroxisome)

192. 4-aminobutanoate:glyoxylate aminotransferase (2.6.1.96)
   4-aminobutanoate + glyoxylate + H+ <-> glycine zwitterion + succinicate semialdehyde(1-)  (peroxisome)

193. Glycine:oxaloacetate aminotransferase (2.6.1.35)
   glycine zwitterion + oxaloacetate(2-) <-> L-aspartate + glyoxylate  (peroxisome)

194. L-Aspartate:phenylpyruvate aminotransferase (2.6.1.70)
   L-aspartate + keto-phenylpyruvate <-> oxaloacetate(2-) + L-phenylalanine zwitterion  (peroxisome)

195. L-phenylalanine:NAD+ oxidoreductase (deaminating) (1.4.1.20)
   water + NAD(1-) + L-phenylalanine zwitterion -> H+ + NADH(2-) + ammonium + keto-phenylpyruvate  (peroxisome)

196. (R)-Lactaldehyde:NAD+ oxidoreductase (1.1.1.78|1.1.1.79)
   methylglyoxal + H+ + NADH(2-) -> (S)-lactaldehyde + NAD(1-)  (peroxisome)
   Genes: XP_014556087.1

197. (S)-lactaldehyde:NAD+ oxidoreductase (1.2.1.22)
   water + (S)-lactaldehyde + NAD(1-) -> 2 H+ + (S)-lactate + NADH(2-)  (peroxisome)

198. lactate racemase (5.1.2.1)
   (S)-lactate <-> (R)-lactate  (peroxisome)

199. (R)-lactate hydro-lyase
   (R)-lactate + H+ -> water + methylglyoxal  (peroxisome)

200. Glycine:2-oxoglutarate aminotransferase (2.6.1.4)
   L-glutamate + glyoxylate <-> 2-oxoglutarate + glycine zwitterion  (peroxisome)

201. L-2-aminoadipate:2-oxoglutarate aminotransferase (2.6.1.39)
   2-oxoadipate(2-) + L-glutamate <-> L-2-aminoadipate(1-) + 2-oxoglutarate  (peroxisome)
   Genes: XP_014560104.1

202. 3-Hydroxy-L-kynurenine:2-oxoglutarate aminotransferase (2.6.1.7) (?)
   2-oxoadipate(2-) + 3-hydroxy-L-kynurenine <-> 4-(2-amino-3-hydroxyphenyl)-2,4-dioxobutanoate + L-2-aminoadipate(1-)  (peroxisome)
   Genes: XP_014550940.1

203. 3-Hydroxy-L-kynurenine:2-oxoglutarate aminotransferase (2.6.1.7)
   2-oxoglutarate + 3-hydroxy-L-kynurenine <-> 4-(2-amino-3-hydroxyphenyl)-2,4-dioxobutanoate + L-glutamate  (peroxisome)
   Genes: XP_014550940.1

204. L-3-amino-isobutanoate:2-oxoglutarate aminotransferase (2.6.1.22)
   L-glutamate + (S)-methylmalonate semialdehyde -> (S)-3-aminoisobutyric acid zwitterion + 2-oxoglutarate  (peroxisome)
   Genes: XP_014553496.1

205. S-(hydroxymethyl)glutathione:NADP+ oxidoreductase (1.1.1.284)
   S-(hydroxymethyl)glutathione(1-) + NADP(3-) <-> S-formylglutathionate(1-) + H+ + NADPH(4-)  (peroxisome)
   Genes: XP_014552345.1

206. S-Formylglutathione hydrolase (3.1.2.12)
   S-formylglutathionate(1-) + water -> formate + reduced glutathione  (peroxisome)
   Genes: XP_014551638.1

207. propanoyl-CoA:formate C-propanoyltransferase (2.3.1.54)
   2-oxobutanoate + coenzyme A(4-) <-> formate + propionyl-CoA(4-)  (peroxisome)

208. Formate:tetrahydrofolate ligase (ADP-forming) (6.3.4.3)
   ATP(4-) + formate + (6S)-5,6,7,8-tetrahydrofolate -> 10-formyltetrahydrofolate(2-) + ADP(3-) + hydrogenphosphate  (peroxisome)
   Genes: XP_014562061.1

209. 3-Methylbutanol:NADP oxidoreductase(1.1.1.265)
   3-methylbutanal + H+ + NADPH(4-) -> isoamylol + NADP(3-)  (peroxisome)

210. (S)-Malate:NADP+ oxidoreductase(oxaloacetate-decarboxylating) (1.1.1.40)
   (S)-malate + NADP(3-) -> carbon dioxide + NADPH(4-) + pyruvate  (peroxisome)
   Genes: XP_014562570.1

211. NADPH:ferricytochrome oxidoreductase (1.6.2.4)
   ferricytochrome c + 2 NADPH(4-) -> ferrocytochrome c + H+ + 2 NADP(3-)  (peroxisome)
   Genes: XP_014552721.1 or XP_014562564.1

212. ferrocytochrome-c:hydrogen-peroxide oxidoreductase (1.11.1.5)
   2 ferrocytochrome c + hydrogen peroxide -> 2 ferricytochrome c + 2 water  (peroxisome)
   Genes: XP_014553606.1

213. D-glyceraldehyde-3-phosphate:NADP+ oxidoreductase (phosphorylating) (1.2.1.13|1.2.1.59)
   D-glyceraldehyde 3-phosphate(2-) + NADP(3-) + hydrogenphosphate -> 3-phosphonato-D-glyceroyl phosphate(4-) + H+ + NADPH(4-)  (peroxisome)

214. phloretate:electron-transfer flavoprotein 2,3-oxidoreductase (1.3.8.15)
   trans-4-coumarate(1-) + NADPH(4-) + 2 H+ -> 3-(4-hydroxyphenyl)propanoic acid + NADP(3-)  (peroxisome)

215. aromatic reaction
   3-(4-hydroxyphenyl)propanoic acid + dioxygen -> trans-4-coumarate(1-) + hydrogen peroxide + H+  (peroxisome)

216. acetate CoA-transferase (2.8.3.8)
   acetate + octanoyl-CoA(4-) <-> acetyl-CoA(4-) + octanoate  (peroxisome)

217. acetyl-CoA:putrescine N-acetyltransferase (2.3.1.57)
   acetyl-CoA(4-) + putrescine <-> N-acetylputrescinium(1+) + coenzyme A(4-) + H+  (peroxisome)

218. N-Acetylputrescine acetylhydrolase (3.5.1.62)
   N-acetylputrescinium(1+) + water <-> acetate + putrescine  (peroxisome)

219. butanoyl-CoA:acetate CoA-transferase (2.8.3.8)
   acetyl-CoA(4-) + butyrate <-> acetate + butyryl-CoA(4-)  (peroxisome)

220. acetoacetyl-CoA:acetate CoA-transferase (2.8.3.8)
   acetoacetate + acetyl-CoA(4-) <-> acetoacetyl-CoA(4-) + acetate  (peroxisome)

221. Butanoyl-CoA:acetoacetate CoA-transferase (2.8.3.9)
   acetoacetate + butyryl-CoA(4-) <-> acetoacetyl-CoA(4-) + butyrate  (peroxisome)

222. uridine:phosphate D-ribosyltransferase (2.4.2.3)
   hydrogenphosphate + uridine <-> alpha-D-ribose 1-phosphate(2-) + uracil  (peroxisome)

223. Nicotinate D-ribonucleoside:orthophosphate ribosyltransferase (2.4.2.1)
   nicotinate + H+ + alpha-D-ribose 1-phosphate(2-) <-> D-ribosylnicotinate + hydrogenphosphate  (peroxisome)
   Genes: XP_014553754.1

224. nicotinate D-ribonucleoside ribohydrolase (3.2.2.3)
   water + D-ribosylnicotinate <-> H+ + nicotinate + D-ribose  (peroxisome)
   Genes: XP_014554832.1

225. D-Ribose 1.5-phosphomutase (5.4.2.2|5.4.2.7)
   alpha-D-ribose 1-phosphate(2-) <-> aldehydo-D-ribose 5-phosphate(2-)  (peroxisome)
   Genes: XP_014555837.1

226. sedoheptulose-7-phosphate:D-glyceraldehyde-3-phosphate glycolaldehyde transferase (2.2.1.1)
   aldehydo-D-ribose 5-phosphate(2-) + D-xylulose 5-phosphate <-> sedoheptulose 7-phosphate(2-) + D-glyceraldehyde 3-phosphate(2-)  (peroxisome)
   Genes: XP_014555985.1

227. D-Fructose 6-phosphate:D-glyceraldehyde-3-phosphate glycolaldehyde transferase (2.2.1.1)
   D-erythrose 4-phosphate(2-) + D-xylulose 5-phosphate <-> beta-D-fructofuranose 6-phosphate(2-) + D-glyceraldehyde 3-phosphate(2-)  (peroxisome)
   Genes: XP_014555985.1

228. sedoheptulose-7-phosphate:D-glyceraldehyde-3-phosphate glyceronetransferase (2.2.1.2)
   D-glyceraldehyde 3-phosphate(2-) + sedoheptulose 7-phosphate(2-) <-> D-erythrose 4-phosphate(2-) + beta-D-fructofuranose 6-phosphate(2-)  (peroxisome)
   Genes: XP_014561254.1

229. D-glyceraldehyde-3-phosphate aldose-ketose-isomerase (5.3.1.1)
   glycerone phosphate <-> D-glyceraldehyde 3-phosphate(2-)  (peroxisome)
   Genes: XP_014559017.1 or XP_014553040.1

230. (3.1.3.-)
   water + aldehydo-D-ribose 5-phosphate(2-) -> hydrogenphosphate + D-ribose  (peroxisome)

231. L-Leucine:2-oxoglutarate aminotransferase (2.6.1.6|2.6.1.42|2.6.1.67)
   4-methyl-2-oxopentanoate + L-glutamate <-> 2-oxoglutarate + L-leucine zwitterion  (cytosol)
   Genes: XP_014552030.1

232. (R)-2-hydroxyglutarate:NAD+ 2-oxidireductase (1.1.1.399)
   (R)-2-hydroxyglutarate + NAD(1-) <-> 2-oxoglutarate + H+ + NADH(2-)  (cytosol)
   Genes: XP_014557933.1

233. For malate/oxaloacetate (1.1.99.40)
   2-oxoglutarate + (S)-malate <-> (R)-2-hydroxyglutarate + oxaloacetate(2-)  (cytosol)
   Genes: XP_014559814.1

234. (R)-2-hydroxyglutarate:pyruvate oxidoreductase [(R)-lactate-forming] (1.1.99.40)
   2-oxoglutarate + (R)-lactate <-> (R)-2-hydroxyglutarate + pyruvate  (cytosol)
   Genes: XP_014559814.1

235. Glycine:oxaloacetate aminotransferase (2.6.1.35)
   glycine zwitterion + oxaloacetate(2-) <-> L-aspartate + glyoxylate  (cytosol)

236. L-Aspartate:phenylpyruvate aminotransferase (2.6.1.70)
   L-aspartate + keto-phenylpyruvate <-> oxaloacetate(2-) + L-phenylalanine zwitterion  (cytosol)

237. 4-aminobutanoate:glyoxylate aminotransferase (2.6.1.96)
   4-aminobutanoate + glyoxylate + H+ <-> glycine zwitterion + succinicate semialdehyde(1-)  (cytosol)

238. alcohol dehydrogenase (1.1.1.-)
   butanal + H+ + NADH(2-) <-> butan-1-ol + NAD(1-)  (cytosol)

239. L-iditol:NAD+ 2-oxidoreductase (1.1.1.14)
   L-iditol + NAD(1-) <-> H+ + NADH(2-) + L-sorbopyranose  (cytosol)
   Genes: XP_014551734.1

240. (S)-mandelate:NAD+ 2-oxidoreductase (1.1.1.379), EC 1.1.1.-
   H+ + NADH(2-) + phenylglyoxylate -> (S)-mandelate + NAD(1-)  (cytosol)

241. Alditol:NAD+ 1-oxidoreductase (1.1.1.21)
   NAD(1-) + L-threitol <-> L-erythrulose + H+ + NADH(2-)  (cytosol)

242. aldehyde dehydrogenase (1.1.1.256)
   3-methylthiopropanal + water + NAD(1-) <-> 2 H+ + 3-(methylthio)propionate + NADH(2-)  (cytosol)

243. aldehyde dehydrogenase (1.1.1.265)
   2-Methylbutanal + water + NAD(1-) <-> 2-methylbutyrate + 2 H+ + NADH(2-)  (cytosol)

244. aldehyde dehydrogenase (1.1.1.265)
   3-methylbutanal + water + NAD(1-) <-> 3-methylbutanoate + 2 H+ + NADH(2-)  (cytosol)

245. (1.1.1.265)
   isoamylol + NAD(1-) <-> 2-Methylbutanal + H+ + NADH(2-)  (cytosol)

246. D-threitol:NAD+ oxidoreductase (1.1.1.403)
   NAD(1-) + D-threitol <-> D-erythrulose + H+ + NADH(2-)  (cytosol)

247. D-Erythrose isomerase (5.3.1.34)
   D-erythrulose <-> D-erythrose  (cytosol)

248. dihydrofolate:NAD+ oxidoreductase (1.5.1.3)
   dihydrofolate(2-) + NAD(1-) <-> folate(2-) + H+ + NADH(2-)  (cytosol)
   Genes: XP_014557565.1

249. long-chain aldehyde dehydrogenase (1.2.1.48)
   water + heptadecanal + NAD(1-) -> 2 H+ + heptadecanoate + NADH(2-)  (cytosol)

250. 16'-hydroxytorulene  conversion
   1'-hydroxytorulene + NAD(1-) -> NADH(2-) + torularhodinaldehyde  (cytosol)

251. torularhodinaldehyde conversion
   water + NAD(1-) + torularhodinaldehyde -> H+ + NADH(2-) + torularhodin  (cytosol)

252. dethiobiotin:sulfur sulfurtransferase (2.8.1.6)
   hydrogen sulfide + 2 S-adenosyl-L-methionine zwitterion + dethiobiotin(1-) -> biotinate + 2 5'-deoxyadenosine + 2 L-methionine zwitterion + 2 H+  (cytosol)
   Genes: XP_014550342.1

253. purine-nucleoside phosphorylase (2.4.2.1)
   5'-deoxyadenosine + ATP(4-) + water + H+ -> ADP(3-) + adenine + D-5-deoxyribose 1-phosphate  (cytosol)
   Genes: XP_014553754.1

254. NoEC
   D-5-deoxyribose 1-phosphate <-> D-5-deoxyribulose 1-phosphate  (cytosol)

255. NoEC
   D-5-deoxyribulose 1-phosphate <-> glycerone phosphate + acetaldehyde + 2 H+  (cytosol)

256. adenosine-3'.5'-bisphosphate 3'-phosphohydrolase (3.1.3.7)
   water + adenosine 3',5'-bismonophosphate(4-) -> AMP(2-) + hydrogenphosphate  (mitochondrion)
   Genes: XP_014560790.1

257. 5-aminolevulinate hydro-lyase (adding 5-aminolevulinate and cyclizing porphobilinogen-forming) (4.2.1.24
   2 5-amino-4-oxopentanoate + H+ -> 2 water + porphobilinogen(1-)  (mitochondrion)
   Genes: XP_014560851.1

258. porphobilinogen:(4-[2-carboxyethyl]-3-[carboxymethyl]pyrrol-2-yl)methyltransferase (hydrolysing) (2.5.1.61)
   4 porphobilinogen(1-) + water -> hydroxymethylbilane + 4 ammonium  (mitochondrion)
   Genes: XP_014556261.1

259. Hydroxymethylbilane hydro-lyase(cyclizing) (4.2.1.75)
   hydroxymethylbilane -> water + uroporphyrinogen III(8-)  (mitochondrion)
   Genes: XP_014555140.1

260. Uroporphyrinogen-III carboxy-lyase (4.1.1.37)
   4 H+ + uroporphyrinogen III(8-) -> 4 carbon dioxide + coproporphyrinogen III(4-)  (mitochondrion)
   Genes: XP_014560044.1

261. Coproporphyrinogen:oxygen oxidoreductase(decarboxylating) (1.3.3.3)
   coproporphyrinogen III(4-) + 2 H+ + dioxygen -> 2 carbon dioxide + 2 water + protoporphyrinogen(2-)  (mitochondrion)
   Genes: XP_014561897.1

262. S-(hydroxymethyl)glutathione formaldehyde-lyase (glutathione-forming)(4.4.1.22)
   formaldehyde + reduced glutathione -> S-(hydroxymethyl)glutathione(1-) + H+  (cytosol)
   Genes: XP_014557991.1

263. lactate racemase (5.1.2.1)
   (S)-lactate <-> (R)-lactate  (mitochondrion)

264. lactate racemase (5.1.2.1)
   (S)-lactate <-> (R)-lactate  (endoplasmic reticulum)

265. D-Ribulose-5-phosphate 3-epimerase (5.1.3.1)
   D-ribulose 5-phosphate <-> D-xylulose 5-phosphate  (mitochondrion)
   Genes: XP_014558473.1

266. D-Ribulose-5-phosphate 3-epimerase (5.1.3.1)
   D-ribulose 5-phosphate <-> D-xylulose 5-phosphate  (peroxisome)
   Genes: XP_014558473.1

267. long-chain alcohol oxidase (1.1.3.20)
   heptadecan-1-ol + dioxygen -> hydrogen peroxide + heptadecanal  (cytosol)

268. alkene monooxygenase (AMO) (1.14.14.-)
   H+ + NADPH(4-) + heptadecane + dioxygen -> water + NADP(3-) + heptadecan-1-ol  (cytosol)

269. L-Tryptophan:NADP+ oxidoreductase (deaminating) (1.4.1.19)
   water + NADP(3-) + L-tryptophan zwitterion -> H+ + 3-(indol-3-yl)pyruvate + NADPH(4-) + ammonium  (cytosol)

270. torulene conversion
   3 H+ + NADPH(4-) + dioxygen + torulene -> water + 1'-hydroxytorulene + NADP(3-)  (cytosol)

271. Complex IV - Ferrocytochrome-c:oxygen oxidoreductase (1.7.2.1|1.9.3.1), EC 7.1.1.9
   4 ferrocytochrome c + 8 H+ + dioxygen -> 4 ferricytochrome c + 2 water + 4 H+  (mitochondrion)
   Genes: XP_014550087.1

272. Complex III (7.1.1.8), EC 1.10.2.2
   2 ferricytochrome c + 4 H+ + ubiquinol-6 -> 2 ferrocytochrome c + 4 H+ + ubiquinone-6  (mitochondrion)
   Genes: XP_014562717.1

273. 2-oxobutanoate:ferredoxin 2-oxidoreductase (CoA-propanoylating) (1.2.7.7)
   2-oxobutanoate + coenzyme A(4-) + NADP(3-) -> carbon dioxide + NADPH(4-) + propionyl-CoA(4-)  (endoplasmic reticulum)

274. propanoyl-CoA:formate C-propanoyltransferase (2.3.1.54)
   2-oxobutanoate + coenzyme A(4-) <-> formate + propionyl-CoA(4-)  (endoplasmic reticulum)

275. acetyl-CoA:putrescine N-acetyltransferase (2.3.1.57)
   acetyl-CoA(4-) + putrescine <-> N-acetylputrescinium(1+) + coenzyme A(4-) + H+  (endoplasmic reticulum)

276. N-Acetylputrescine acetylhydrolase (3.5.1.62)
   N-acetylputrescinium(1+) + water <-> acetate + putrescine  (endoplasmic reticulum)

277. butanoyl-CoA:acetate CoA-transferase (2.8.3.8)
   butyrate + acetyl-CoA(4-) <-> acetate + butyryl-CoA(4-)  (endoplasmic reticulum)

278. acetoacetyl-CoA:acetate CoA-transferase (2.8.3.8)
   acetoacetate + acetyl-CoA(4-) <-> acetoacetyl-CoA(4-) + acetate  (endoplasmic reticulum)

279. acetyl-CoA:acetoacetyl-CoA C-acetyltransferase (thioester-hydrolysing. carboxymethyl-forming) (2.3.3.10)
   acetoacetyl-CoA(4-) + acetyl-CoA(4-) + water -> coenzyme A(4-) + H+ + (S)-3-hydroxy-3-methylglutaryl-CoA  (endoplasmic reticulum)
   Genes: XP_014560512.1

280. (S)-3-hydroxy-3-methylglutaryl-CoA acetoacetate-lyase (acetyl-CoA-forming) (4.1.3.4)
   (S)-3-hydroxy-3-methylglutaryl-CoA -> acetoacetate + acetyl-CoA(4-)  (endoplasmic reticulum)
   Genes: XP_014562562.1

281. Butanoyl-CoA:acetoacetate CoA-transferase (2.8.3.9)
   acetoacetate + butyryl-CoA(4-) <-> acetoacetyl-CoA(4-) + butyrate  (endoplasmic reticulum)

282. L-serine hydro-lyase (adding homocysteine  L-cystathionine-forming) (4.2.1.22)
   L-homocysteine zwitterion + L-serine zwitterion -> L-cystathionine dizwitterion + water  (peroxisome)
   Genes: XP_014555618.1

283. L-cystathionine L-homocysteine-lyase (deaminating; pyruvate-forming)
   L-cystathionine dizwitterion + water -> ammonium + L-homocysteine zwitterion + pyruvate  (peroxisome)
   Genes: XP_014559112.1